Gut microbiome atlas model msp_1270: Alanine, aspartate and glutamate metabolism
Organism: unclassified Lachnospiraceae (metagenomic species pangenome msp_1270)
12 reactions.
The model file names no subsystems; reactions are grouped by the subsystem or pathway that their identifiers have in BiGG, VMH, KEGG or MetaCyc, so a group may be only a fragment of its pathway.

1. L-Glutamate:NADP+ oxidoreductase (deaminating), EC 1.4.1.3, 1.4.1.4
   NADPH + NH3 + 2-Oxoglutarate + H+ -> H2O + NADP + L-Glutamate  (cytosol)

2. L-Glutamate:ammonia ligase (ADP-forming), EC 6.3.1.2
   ATP + NH3 + L-Glutamate -> ADP + Phosphate + L-Glutamine + H+  (cytosol)

3. L-Glutamine amidohydrolase, EC 3.5.1.2, 3.5.1.38, 6.3.5.5
   H2O + L-Glutamine -> NH3 + L-Glutamate  (cytosol)

4. L-Alanine:2-oxoglutarate aminotransferase, EC 2.6.1.2
   2-Oxoglutarate + L-Alanine <-> Pyruvate + L-Glutamate  (cytosol)

5. L-Alanine:glyoxylate aminotransferase, EC 2.6.1.44
   L-Alanine + Glyoxalate <-> Pyruvate + Glycine  (cytosol)

6. L-Glutamate 1-carboxy-lyase, EC 4.1.1.15, 4.1.1.19
   L-Glutamate + H+ -> CO2 + GABA  (cytosol)

7. 4-Aminobutanoate:2-oxoglutarate aminotransferase, EC 2.6.1.19
   2-Oxoglutarate + GABA <-> L-Glutamate + 4-Oxobutanoate  (cytosol)

8. L-Aspartate:2-oxoglutarate aminotransferase, EC 2.6.1.1
   2-Oxoglutarate + L-Aspartate <-> L-Glutamate + Oxaloacetate  (cytosol)

9. L-Glutamine:D-fructose-6-phosphate aminotransferase (hexose, EC 2.6.1.16
   L-Glutamine + D-fructose-6-phosphate -> L-Glutamate + D-Glucosamine phosphate  (cytosol)

10. L-Asparagine amidohydrolase, EC 3.5.1.1, 3.5.1.38
   H2O + L-Asparagine -> NH3 + L-Aspartate  (cytosol)

11. L-Citrulline:L-aspartate ligase (AMP-forming), EC 6.3.4.5
   ATP + L-Aspartate + Citrulline <-> PPi + AMP + L-Argininosuccinate  (cytosol)

12. N-(L-Argininosuccinate) arginie-lyase, EC 4.3.2.1
   L-Argininosuccinate -> L-Arginine + Fumarate  (cytosol)